Organism: Asparagus officinalis
Source: MapMan bin assignment (PLAZA 5.0)

Triose-phosphate translocation (1):
evm.TU.AsparagusV1_01.1417.V1.1

Biosynthesis (19):
evm.TU.AsparagusV1_04.842.V1.1 evm.TU.AsparagusV1_03.683.V1.1 evm.TU.AsparagusV1_07.186.V1.1 evm.TU.AsparagusV1_10.1753.V1.1 evm.TU.AsparagusV1_04.592.V1.1 evm.TU.AsparagusV1_03.3119.V1.1 evm.TU.AsparagusV1_05.3290.V1.1 evm.TU.AsparagusV1_05.340.V1.1 evm.TU.AsparagusV1_08.3523.V1.1 evm.TU.AsparagusV1_06.549.V1.1 evm.TU.AsparagusV1_04.1354.V1.1 evm.TU.AsparagusV1_02.588.V1.1 evm.TU.AsparagusV1_01.2610.V1.1 evm.TU.AsparagusV1_08.1120.V1.1 evm.TU.AsparagusV1_07.2347.V1.1 evm.TU.AsparagusV1_09.1067.V1.1 evm.TU.AsparagusV1_08.2921.V1.1 evm.TU.AsparagusV1_07.3486.V1.1 evm.TU.AsparagusV1_08.3108.V1.1

Translocation (1):
evm.TU.AsparagusV1_07.2133.V1.1

Degradation (33):
evm.TU.AsparagusV1_01.2150.V1.1 evm.TU.AsparagusV1_01.294.V1.1 evm.TU.AsparagusV1_02.2225.V1.1 evm.TU.AsparagusV1_02.824.V1.1 evm.TU.AsparagusV1_02.831.V1.1 evm.TU.AsparagusV1_03.1386.V1.1 evm.TU.AsparagusV1_03.716.V1.1 evm.TU.AsparagusV1_04.2417.V1.1 evm.TU.AsparagusV1_04.2700.V1.1 evm.TU.AsparagusV1_04.3116.V1.1 evm.TU.AsparagusV1_04.3494.V1.1 evm.TU.AsparagusV1_05.2132.V1.1 evm.TU.AsparagusV1_05.2681.V1.1 evm.TU.AsparagusV1_05.85.V1.1 evm.TU.AsparagusV1_06.1512.V1.1 evm.TU.AsparagusV1_06.351.V1.1 evm.TU.AsparagusV1_07.1207.V1.1 evm.TU.AsparagusV1_07.1417.V1.1 evm.TU.AsparagusV1_07.1570.V1.1 evm.TU.AsparagusV1_07.2527.V1.1 evm.TU.AsparagusV1_07.3667.V1.1 evm.TU.AsparagusV1_08.231.V1.1 evm.TU.AsparagusV1_08.233.V1.1 evm.TU.AsparagusV1_08.2652.V1.1 evm.TU.AsparagusV1_08.2913.V1.1
evm.TU.AsparagusV1_08.3253.V1.1 evm.TU.AsparagusV1_09.459.V1.1 evm.TU.AsparagusV1_09.77.V1.1 evm.TU.AsparagusV1_10.1019.V1.1 evm.TU.AsparagusV1_10.1381.V1.1 evm.TU.AsparagusV1_10.900.V1.1 evm.TU.AsparagusV1_Unassigned.1172.V1.1 evm.TU.AsparagusV1_Unassigned.888.V1.1

Regulation of partitioning (1):
evm.TU.AsparagusV1_07.567.V1.1

MapMan bin: Carbohydrate metabolism > sucrose metabolism
Identifier: 3.1
Parent bin: Carbohydrate metabolism
Child terms with annotated genes: Carbohydrate metabolism > sucrose metabolism > triose-phosphate translocation (1); Carbohydrate metabolism > sucrose metabolism > biosynthesis (19); Carbohydrate metabolism > sucrose metabolism > translocation (1); Carbohydrate metabolism > sucrose metabolism > degradation (33); Carbohydrate metabolism > sucrose metabolism > regulation of sucrose/starch partitioning (1)
